Organism: Halogeometricum rufum. Proteins placed by automatic annotation (unreviewed entries).

Sub-pathway: L-alanine and anthranilate from L-kynurenine
Step 1 of 1: kynureninase (EC 3.7.1.3). Genes: SAMN04487947_2479 (A0A1I6HTI8)
  3-hydroxy-L-kynurenine + H2O = 3-hydroxyanthranilate + L-alanine + H(+) [RHEA:25143]
  L-kynurenine + H2O = anthranilate + L-alanine + H(+) [RHEA:16813]

Pathway: L-kynurenine degradation (amino-acid degradation) in Halogeometricum rufum.
